Organism: Homo sapiens
Evidence: text mining, prediction, high-throughput screens or automatic expansion of pathway diagrams; not curated as such by hand

Text-mined or predicted regulation:
Transcription factors without a cited paper, each regulates transcription of [this gene product]: ADNP, MYNN, SMAD1, THAP1 [ReMap, DoRothEA confidence D]; CTCF, EGR1, ETS1, SPI1, STAT1 [PAZAR, DoRothEA confidence D]; SIX5 [ENCODE-proximal]

Target: NCLN
Identifier: Q969V3
Protein name: BOS complex subunit NCLN